Organism: Aristaeella lactis WTE2008, genome GCF_018118585.1 (Clostridia); 7 of 9 orthologous groups of one pathway present.

- SecA, Preprotein translocase subunit SecA (COG0653): JYE50_RS11570 (WP_084097383.1, 900 aa)
- SecE, Preprotein translocase subunit SecE (COG0690): JYE50_RS05830 (WP_084094934.1, 93 aa)
- SecG, Protein translocase subunit SecG (COG1314): JYE50_RS01640 (WP_179138394.1, 76 aa)
- SecY, Preprotein translocase subunit SecY (COG0201): JYE50_RS08360 (WP_084095091.1, 428 aa)
- Srp, Signal recognition particle GTPase Srp/Ffh (COG0541): JYE50_RS03145 (WP_084094362.1, 441 aa)
- FtsY, Signal recognition particle GTPase FtsY (COG0552): JYE50_RS12705 (WP_084096444.1, 304 aa)
- YidC, Membrane protein insertase Oxa1/YidC/SpoIIIJ (COG0706): JYE50_RS09570 (WP_084095314.1, 635 aa), JYE50_RS12690 (WP_084096438.1, 340 aa)
Not found in this genome: SecB (COG1952), Oxa1 (COG1422)

Pathway or system: Sec pathway.
